(R)-pantothenate biosynthesis in Paenibacillus piri

Class: Cofactor biosynthesis. Proteins placed by automatic annotation (unreviewed entries).

Sub-pathway: (R)-pantoate from 3-methyl-2-oxobutanoate
Step 1 of 2: 3-methyl-2-oxobutanoate hydroxymethyltransferase (EC 2.1.2.11). Genes: panB (E1757_05860, A0A4R5KTZ1), panB (E1757_25125, A0A4V2ZSR0)
  (6R)-5,10-methylene-5,6,7,8-tetrahydrofolate + 3-methyl-2-oxobutanoate + H2O = 2-dehydropantoate + (6S)-5,6,7,8-tetrahydrofolate [RHEA:11824]
Step 2 of 2: 2-dehydropantoate 2-reductase (EC 1.1.1.169). Genes: E1757_16585 (A0A4R5KM73), E1757_06105 (A0A4R5KV97)
  (R)-pantoate + NADP(+) = 2-dehydropantoate + NADPH + H(+) [RHEA:16233]

Sub-pathway: beta-alanine from L-aspartate
Step 1 of 1: aspartate 1-decarboxylase (EC 4.1.1.11). Genes: panD (E1757_05870, A0A4R5KU20)
  L-aspartate + H(+) = beta-alanine + CO2 [RHEA:19497]

Sub-pathway: (R)-pantothenate from (R)-pantoate and beta-alanine
Step 1 of 1: pantoate--beta-alanine ligase (AMP-forming) (EC 6.3.2.1). Genes: panC (E1757_05865, A0A4R5KWM3)
  (R)-pantoate + beta-alanine + ATP = (R)-pantothenate + AMP + diphosphate + H(+) [RHEA:10912]
